A KEGG organism pathway
Organism: Sulfuricurvum kujiense (Prokaryotes > Bacteria > Campylobacterota > Sulfuricurvum)
Projected from a reference pathway through KEGG orthologs, so not all of it need apply to this organism.
Only part of this genome's gene assignments is listed here.

Reaction sequence 1
1) Acetyl-[acyl-carrier protein] + Malonyl-[acyl-carrier protein] => Acetoacetyl-[acp]. Acetyl-[acyl-carrier protein] + Malonyl-[acyl-carrier protein] <=> Acetoacetyl-[acp] + CO2 + Acyl-carrier protein (R04355, EC 2.3.1.179). Catalysed by 3-oxoacyl-[acyl-carrier-protein] synthase II: Sulku_0365.
2) Acetoacetyl-[acp] <=> (3R)-3-Hydroxybutanoyl-[acyl-carrier protein]. (3R)-3-Hydroxybutanoyl-[acyl-carrier protein] + NADP+ <=> Acetoacetyl-[acp] + NADPH + H+ (R04533, EC 1.1.1.100). Catalysed by 3-oxoacyl-[acyl-carrier protein] reductase: Sulku_0363.
3) (3R)-3-Hydroxybutanoyl-[acyl-carrier protein] <=> But-2-enoyl-[acyl-carrier protein]. (3R)-3-Hydroxybutanoyl-[acyl-carrier protein] <=> But-2-enoyl-[acyl-carrier protein] + H2O (R04428, EC 4.2.1.59). Catalysed by 3-hydroxyacyl-[acyl-carrier-protein] dehydratase: Sulku_1840.
4) But-2-enoyl-[acyl-carrier protein] <=> Butyryl-[acp]. Butyryl-[acp] + NAD+ <=> But-2-enoyl-[acyl-carrier protein] + NADH + H+ (R04429, EC 1.3.1.9). Catalysed by enoyl-[acyl-carrier protein] reductase I: Sulku_0290. Alternatively: Butyryl-[acp] + NADP+ <=> But-2-enoyl-[acyl-carrier protein] + NADPH + H+ (R04430, EC 1.3.1.10). Catalysed by enoyl-[acyl-carrier protein] reductase I: Sulku_0290.
5) Butyryl-[acp] + Malonyl-[acyl-carrier protein] => 3-Oxohexanoyl-[acp]. Butyryl-[acp] + Malonyl-[acyl-carrier protein] <=> 3-Oxohexanoyl-[acp] + CO2 + Acyl-carrier protein (R04952, EC 2.3.1.179). Catalysed by 3-oxoacyl-[acyl-carrier-protein] synthase II: Sulku_0365.
6) 3-Oxohexanoyl-[acp] <=> (3R)-3-Hydroxyhexanoyl-[acyl-carrier protein]. (3R)-3-Hydroxyhexanoyl-[acyl-carrier protein] + NADP+ <=> 3-Oxohexanoyl-[acp] + NADPH + H+ (R04953, EC 1.1.1.100). Catalysed by 3-oxoacyl-[acyl-carrier protein] reductase: Sulku_0363.
7) (3R)-3-Hydroxyhexanoyl-[acyl-carrier protein] <=> trans-Hex-2-enoyl-[acp]. (3R)-3-Hydroxyhexanoyl-[acyl-carrier protein] <=> trans-Hex-2-enoyl-[acp] + H2O (R04954, EC 4.2.1.59). Catalysed by 3-hydroxyacyl-[acyl-carrier-protein] dehydratase: Sulku_1840.
8) trans-Hex-2-enoyl-[acp] <=> Hexanoyl-[acp]. Hexanoyl-[acp] + NAD+ <=> trans-Hex-2-enoyl-[acp] + NADH + H+ (R04955, EC 1.3.1.9). Catalysed by enoyl-[acyl-carrier protein] reductase I: Sulku_0290. Alternatively: Hexanoyl-[acp] + NADP+ <=> trans-Hex-2-enoyl-[acp] + NADPH + H+ (R04956, EC 1.3.1.10). Catalysed by enoyl-[acyl-carrier protein] reductase I: Sulku_0290.
9) Hexanoyl-[acp] + Malonyl-[acyl-carrier protein] => 3-Oxooctanoyl-[acp]. Hexanoyl-[acp] + Malonyl-[acyl-carrier protein] <=> 3-Oxooctanoyl-[acp] + CO2 + Acyl-carrier protein (R04957, EC 2.3.1.179). Catalysed by 3-oxoacyl-[acyl-carrier-protein] synthase II: Sulku_0365.
10) 3-Oxooctanoyl-[acp] <=> (3R)-3-Hydroxyoctanoyl-[acyl-carrier protein]. (3R)-3-Hydroxyoctanoyl-[acyl-carrier protein] + NADP+ <=> 3-Oxooctanoyl-[acp] + NADPH + H+ (R04536, EC 1.1.1.100). Catalysed by 3-oxoacyl-[acyl-carrier protein] reductase: Sulku_0363.
11) (3R)-3-Hydroxyoctanoyl-[acyl-carrier protein] <=> trans-Oct-2-enoyl-[acp]. (3R)-3-Hydroxyoctanoyl-[acyl-carrier protein] <=> trans-Oct-2-enoyl-[acp] + H2O (R04537, EC 4.2.1.59). Catalysed by 3-hydroxyacyl-[acyl-carrier-protein] dehydratase: Sulku_1840.
12) trans-Oct-2-enoyl-[acp] <=> Octanoyl-[acp]. Octanoyl-[acp] + NAD+ <=> trans-Oct-2-enoyl-[acp] + NADH + H+ (R04958, EC 1.3.1.9). Catalysed by enoyl-[acyl-carrier protein] reductase I: Sulku_0290. Alternatively: Octanoyl-[acp] + NADP+ <=> trans-Oct-2-enoyl-[acp] + NADPH + H+ (R04959, EC 1.3.1.10). Catalysed by enoyl-[acyl-carrier protein] reductase I: Sulku_0290.
13) Octanoyl-[acp] + Malonyl-[acyl-carrier protein] => 3-Oxodecanoyl-[acp]. Octanoyl-[acp] + Malonyl-[acyl-carrier protein] <=> 3-Oxodecanoyl-[acp] + CO2 + Acyl-carrier protein (R04960, EC 2.3.1.179). Catalysed by 3-oxoacyl-[acyl-carrier-protein] synthase II: Sulku_0365.
14) 3-Oxodecanoyl-[acp] <=> (3R)-3-Hydroxydecanoyl-[acyl-carrier protein]. (3R)-3-Hydroxydecanoyl-[acyl-carrier protein] + NADP+ <=> 3-Oxodecanoyl-[acp] + NADPH (R04534, EC 1.1.1.100). Catalysed by 3-oxoacyl-[acyl-carrier protein] reductase: Sulku_0363.
15) (3R)-3-Hydroxydecanoyl-[acyl-carrier protein] <=> trans-Dec-2-enoyl-[acp]. (3R)-3-Hydroxydecanoyl-[acyl-carrier protein] <=> trans-Dec-2-enoyl-[acp] + H2O (R04535, EC 4.2.1.59). Catalysed by 3-hydroxyacyl-[acyl-carrier-protein] dehydratase: Sulku_1840.
16) trans-Dec-2-enoyl-[acp] <=> Decanoyl-[acp]. Decanoyl-[acp] + NAD+ <=> trans-Dec-2-enoyl-[acp] + NADH + H+ (R04961, EC 1.3.1.9). Catalysed by enoyl-[acyl-carrier protein] reductase I: Sulku_0290. Alternatively: Decanoyl-[acp] + NADP+ <=> trans-Dec-2-enoyl-[acp] + NADPH + H+ (R04962, EC 1.3.1.10). Catalysed by enoyl-[acyl-carrier protein] reductase I: Sulku_0290.
17) Decanoyl-[acp] + Malonyl-[acyl-carrier protein] => 3-Oxododecanoyl-[acp]. Decanoyl-[acp] + Malonyl-[acyl-carrier protein] <=> 3-Oxododecanoyl-[acp] + CO2 + Acyl-carrier protein (R04963, EC 2.3.1.179). Catalysed by 3-oxoacyl-[acyl-carrier-protein] synthase II: Sulku_0365.
18) 3-Oxododecanoyl-[acp] <=> (3R)-3-Hydroxydodecanoyl-[acyl-carrier protein]. (3R)-3-Hydroxydodecanoyl-[acyl-carrier protein] + NADP+ <=> 3-Oxododecanoyl-[acp] + NADPH + H+ (R04964, EC 1.1.1.100). Catalysed by 3-oxoacyl-[acyl-carrier protein] reductase: Sulku_0363.
19) (3R)-3-Hydroxydodecanoyl-[acyl-carrier protein] <=> trans-Dodec-2-enoyl-[acp]. (3R)-3-Hydroxydodecanoyl-[acyl-carrier protein] <=> trans-Dodec-2-enoyl-[acp] + H2O (R04965, EC 4.2.1.59). Catalysed by 3-hydroxyacyl-[acyl-carrier-protein] dehydratase: Sulku_1840.
20) trans-Dodec-2-enoyl-[acp] <=> Dodecanoyl-[acyl-carrier protein]. Dodecanoyl-[acyl-carrier protein] + NAD+ <=> trans-Dodec-2-enoyl-[acp] + NADH + H+ (R04724, EC 1.3.1.9). Catalysed by enoyl-[acyl-carrier protein] reductase I: Sulku_0290. Alternatively: Dodecanoyl-[acyl-carrier protein] + NADP+ <=> trans-Dodec-2-enoyl-[acp] + NADPH + H+ (R04725, EC 1.3.1.10). Catalysed by enoyl-[acyl-carrier protein] reductase I: Sulku_0290.
21) Dodecanoyl-[acyl-carrier protein] + Malonyl-[acyl-carrier protein] => 3-Oxotetradecanoyl-[acp]. Dodecanoyl-[acyl-carrier protein] + Malonyl-[acyl-carrier protein] <=> 3-Oxotetradecanoyl-[acp] + CO2 + Acyl-carrier protein (R04726, EC 2.3.1.179). Catalysed by 3-oxoacyl-[acyl-carrier-protein] synthase II: Sulku_0365.
22) 3-Oxotetradecanoyl-[acp] <=> (3R)-3-Hydroxytetradecanoyl-[acyl-carrier protein]. (3R)-3-Hydroxytetradecanoyl-[acyl-carrier protein] + NADP+ <=> 3-Oxotetradecanoyl-[acp] + NADPH + H+ (R04566, EC 1.1.1.100). Catalysed by 3-oxoacyl-[acyl-carrier protein] reductase: Sulku_0363.
23) (3R)-3-Hydroxytetradecanoyl-[acyl-carrier protein] <=> trans-Tetradec-2-enoyl-[acp]. (3R)-3-Hydroxytetradecanoyl-[acyl-carrier protein] <=> trans-Tetradec-2-enoyl-[acp] + H2O (R04568, EC 4.2.1.59). Catalysed by 3-hydroxyacyl-[acyl-carrier-protein] dehydratase: Sulku_1840.
24) trans-Tetradec-2-enoyl-[acp] <=> Tetradecanoyl-[acp]. Tetradecanoyl-[acp] + NAD+ <=> trans-Tetradec-2-enoyl-[acp] + NADH + H+ (R04966, EC 1.3.1.9). Catalysed by enoyl-[acyl-carrier protein] reductase I: Sulku_0290. Alternatively: Tetradecanoyl-[acp] + NADP+ <=> trans-Tetradec-2-enoyl-[acp] + NADPH + H+ (R04967, EC 1.3.1.10). Catalysed by enoyl-[acyl-carrier protein] reductase I: Sulku_0290.
25) Tetradecanoyl-[acp] + Malonyl-[acyl-carrier protein] => 3-Oxohexadecanoyl-[acp]. Tetradecanoyl-[acp] + Malonyl-[acyl-carrier protein] <=> 3-Oxohexadecanoyl-[acp] + CO2 + Acyl-carrier protein (R04968, EC 2.3.1.179). Catalysed by 3-oxoacyl-[acyl-carrier-protein] synthase II: Sulku_0365.
26) 3-Oxohexadecanoyl-[acp] <=> (3R)-3-Hydroxypalmitoyl-[acyl-carrier protein]. (3R)-3-Hydroxypalmitoyl-[acyl-carrier protein] + NADP+ <=> 3-Oxohexadecanoyl-[acp] + NADPH + H+ (R04543, EC 1.1.1.100). Catalysed by 3-oxoacyl-[acyl-carrier protein] reductase: Sulku_0363.
27) (3R)-3-Hydroxypalmitoyl-[acyl-carrier protein] <=> trans-Hexadec-2-enoyl-[acp]. (3R)-3-Hydroxypalmitoyl-[acyl-carrier protein] <=> trans-Hexadec-2-enoyl-[acp] + H2O (R04544, EC 4.2.1.59). Catalysed by 3-hydroxyacyl-[acyl-carrier-protein] dehydratase: Sulku_1840.
28) trans-Hexadec-2-enoyl-[acp] <=> Hexadecanoyl-[acp]. Hexadecanoyl-[acp] + NAD+ <=> trans-Hexadec-2-enoyl-[acp] + NADH + H+ (R04969, EC 1.3.1.9). Catalysed by enoyl-[acyl-carrier protein] reductase I: Sulku_0290. Alternatively: Hexadecanoyl-[acp] + NADP+ <=> trans-Hexadec-2-enoyl-[acp] + NADPH + H+ (R04970, EC 1.3.1.10). Catalysed by enoyl-[acyl-carrier protein] reductase I: Sulku_0290.

Reaction sequence 2 (genes listed for only part of it)
1) Acetyl-CoA <=> Malonyl-CoA. ATP + Acetyl-CoA + HCO3- <=> ADP + Orthophosphate + Malonyl-CoA (R00742, EC 6.4.1.2). Catalysed by acetyl-CoA carboxylase, biotin carboxylase subunit: biotin carboxylase (Sulku_2371); acetyl-CoA carboxylase carboxyl transferase subunit alpha: Sulku_0366; acetyl-CoA carboxylase carboxyl transferase subunit beta: Sulku_1129; acetyl-CoA carboxylase biotin carboxyl carrier protein: Sulku_2372.
2) Malonyl-CoA => Malonyl-[acyl-carrier protein]. Malonyl-CoA + Acyl-carrier protein <=> CoA + Malonyl-[acyl-carrier protein] (R01626, EC 2.3.1.39). Catalysed by [acyl-carrier-protein] S-malonyltransferase: Sulku_0769.
3) From the substrate of step 1: Acetyl-CoA => Acetyl-[acyl-carrier protein]. Reaction R01624.
4) Acetyl-[acyl-carrier protein] + Malonyl-[acyl-carrier protein] => Acetoacetyl-[acp]. Reaction R04355 (Sulku_0365), as in step 1 of reaction sequence 1.
- Alternative to steps 3-4: Acetyl-CoA + Malonyl-[acyl-carrier protein] => Acetoacetyl-[acp]. Acetyl-CoA + Malonyl-[acyl-carrier protein] <=> Acetoacetyl-[acp] + CoA + CO2 (R10707, EC 2.3.1.180). Catalysed by 3-oxoacyl-[acyl-carrier-protein] synthase III: Sulku_2163.

Further reactions
- Hexadecanoic acid => Palmitoyl-CoA. ATP + Hexadecanoic acid + CoA <=> AMP + Palmitoyl-CoA + Diphosphate (R01280, EC 6.2.1.3). Catalysed by long-chain-fatty-acid---CoA ligase: Sulku_0261.
- Acyl-[acyl-carrier protein] + Malonyl-[acyl-carrier protein] => 3-Oxoacyl-[acyl-carrier protein]. Acyl-[acyl-carrier protein] + Malonyl-[acyl-carrier protein] <=> 3-Oxoacyl-[acyl-carrier protein] + CO2 + Acyl-carrier protein (R02768, EC 2.3.1.179). Catalysed by 3-oxoacyl-[acyl-carrier-protein] synthase II: Sulku_0365.
- 3-Oxoacyl-[acyl-carrier protein] <=> (3R)-3-Hydroxyacyl-[acyl-carrier protein]. (3R)-3-Hydroxyacyl-[acyl-carrier protein] + NADP+ <=> 3-Oxoacyl-[acyl-carrier protein] + NADPH + H+ (R02767, EC 1.1.1.100). Catalysed by 3-oxoacyl-[acyl-carrier protein] reductase: Sulku_0363.
- (3R)-3-Hydroxyacyl-[acyl-carrier protein] <=> trans-2,3-Dehydroacyl-[acyl-carrier protein]. (3R)-3-Hydroxyacyl-[acyl-carrier protein] <=> trans-2,3-Dehydroacyl-[acyl-carrier protein] + H2O (R10208, EC 4.2.1.59). Catalysed by 3-hydroxyacyl-[acyl-carrier-protein] dehydratase: Sulku_1840.
- trans-2,3-Dehydroacyl-[acyl-carrier protein] <=> Acyl-[acyl-carrier protein]. Acyl-[acyl-carrier protein] + NAD+ <=> trans-2,3-Dehydroacyl-[acyl-carrier protein] + NADH + H+ (R01403, EC 1.3.1.9). Catalysed by enoyl-[acyl-carrier protein] reductase I: Sulku_0290.
- trans-2,3-Dehydroacyl-[acyl-carrier protein] <=> Acyl-[acyl-carrier protein]. Acyl-[acyl-carrier protein] + NADP+ <=> trans-2,3-Dehydroacyl-[acyl-carrier protein] + NADPH + H+ (R01404, EC 1.3.1.10). Catalysed by enoyl-[acyl-carrier protein] reductase I: Sulku_0290.
- Hexadecanoyl-[acp] + Malonyl-[acyl-carrier protein] => 3-Oxostearoyl-[acp]. Hexadecanoyl-[acp] + Malonyl-[acyl-carrier protein] <=> 3-Oxostearoyl-[acp] + Acyl-carrier protein + CO2 (R07762, EC 2.3.1.179). Catalysed by 3-oxoacyl-[acyl-carrier-protein] synthase II: Sulku_0365.
- 3-Oxostearoyl-[acp] <=> (3R)-3-Hydroxyoctadecanoyl-[acyl-carrier protein]. 3-Oxostearoyl-[acp] + NADPH + H+ <=> (3R)-3-Hydroxyoctadecanoyl-[acyl-carrier protein] + NADP+ (R07763, EC 1.1.1.100). Catalysed by 3-oxoacyl-[acyl-carrier protein] reductase: Sulku_0363.
- (3R)-3-Hydroxyoctadecanoyl-[acyl-carrier protein] <=> (2E)-Octadecenoyl-[acp]. (3R)-3-Hydroxyoctadecanoyl-[acyl-carrier protein] <=> (2E)-Octadecenoyl-[acp] + H2O (R07764, EC 2.3.1.-, 4.2.1.-). Catalysed by 3-hydroxyacyl-[acyl-carrier-protein] dehydratase: Sulku_1840.
- (2E)-Octadecenoyl-[acp] <=> Octadecanoyl-[acyl-carrier protein]. (2E)-Octadecenoyl-[acp] + NADH + H+ <=> Octadecanoyl-[acyl-carrier protein] + NAD+ (R07765, EC 1.3.1.9). Catalysed by enoyl-[acyl-carrier protein] reductase I: Sulku_0290.
- Long-chain fatty acid => Long-chain acyl-CoA. ATP + Long-chain fatty acid + CoA <=> AMP + Diphosphate + Long-chain acyl-CoA (R00390, EC 6.2.1.3). Catalysed by long-chain-fatty-acid---CoA ligase: Sulku_0261.

The pathway described above: Fatty acid biosynthesis - Sulfuricurvum kujiense
KEGG pathway sku00061
Class: Metabolism > Lipid metabolism

Modules complete in this genome
- beta-Oxidation, acyl-CoA synthesis (M00086)
- Fatty acid biosynthesis, initiation (M00082)
- Fatty acid biosynthesis, elongation (M00083)
